Glyoxylate and dicarboxylate metabolism - Blastococcus saxobsidens
KEGG pathway bsd00630
Organism: Blastococcus saxobsidens (Prokaryotes > Bacteria > Actinomycetota > Blastococcus)
The steps and any description are KEGG's general ones. This genome's genes are matched to them by orthology.
Class: Metabolism > Carbohydrate metabolism

[Propanoyl-CoA metabolism, propanoyl-CoA => succinyl-CoA (module M00741, complete in this genome)]
1. Propanoyl-CoA => (S)-Methylmalonyl-CoA. ATP + Propanoyl-CoA + HCO3- <=> ADP + Orthophosphate + (S)-Methylmalonyl-CoA (R01859, EC 6.4.1.3). Catalysed by acetyl-CoA/propionyl-CoA/long-chain acyl-CoA carboxylase, biotin carboxylase, biotin carboxyl carrier protein: bccA (BLASA_4153); acetyl-CoA/propionyl-CoA carboxylase carboxyl transferase subunit: pccB (BLASA_1970); propionyl-CoA/long-chain acyl-CoA carboxylase carboxyl transferase subunit: pccB2 (BLASA_4149); acyl-CoA carboxylase epsilon subunit: BLASA_4150.
2. (S)-Methylmalonyl-CoA => (R)-Methylmalonyl-CoA. (R)-Methylmalonyl-CoA <=> (S)-Methylmalonyl-CoA (R02765, EC 5.1.99.1). Catalysed by methylmalonyl-CoA/ethylmalonyl-CoA epimerase: mce (BLASA_3897).
3. (R)-Methylmalonyl-CoA <=> Succinyl-CoA (R00833, EC 5.4.99.2). Catalysed by methylmalonyl-CoA mutase: mutB2 (BLASA_4172), mutA (BLASA_4173); methylmalonyl-CoA mutase, N-terminal domain: mutA2 (BLASA_4349); methylmalonyl-CoA mutase, C-terminal domain: mutB3 (BLASA_4348).

[Photorespiration (module M00532, partly present)]
1. D-Ribulose 1,5-bisphosphate => 2-Phosphoglycolate + 3-Phospho-D-glycerate. Reaction R03140. No gene is listed for this step.
2. 2-Phosphoglycolate => Glycolate. Reaction R01334. No gene is listed for this step.
3. Glycolate + Oxygen <=> Glyoxylate + Hydrogen peroxide (R00475, EC 1.1.3.15). Catalysed by glycolate dehydrogenase FAD-linked subunit: glcD (BLASA_4667).
4. Hydrogen peroxide => Oxygen. 2 Hydrogen peroxide <=> Oxygen + 2 H2O (R00009, EC 1.11.1.6). Catalysed by catalase: katA (BLASA_3094).
5. From the product of step 3: Glyoxylate + L-Glutamate => 2-Oxoglutarate + Glycine. Glycine + 2-Oxoglutarate <=> Glyoxylate + L-Glutamate (R00372, EC 2.6.1.44, 2.6.1.-). Catalysed by alanine-glyoxylate transaminase / serine-glyoxylate transaminase / serine-pyruvate transaminase: BLASA_2336; 2-aminoadipate transaminase: BLASA_5067.
  Alternative to step 5: Glyoxylate => Glycine. L-Alanine + Glyoxylate <=> Pyruvate + Glycine (R00369, EC 2.6.1.44, 2.6.1.-). Catalysed by alanine-glyoxylate transaminase / serine-glyoxylate transaminase / serine-pyruvate transaminase: BLASA_2336; 2-aminoadipate transaminase: BLASA_5067.
6. Glycine => L-Serine. 5,10-Methylenetetrahydrofolate + Glycine + H2O <=> Tetrahydrofolate + L-Serine (R00945, EC 2.1.2.1). Catalysed by glycine hydroxymethyltransferase: glyA (BLASA_3927).
7. L-Serine + Glyoxylate <=> Hydroxypyruvate + Glycine (R00588, EC 2.6.1.45). Catalysed by alanine-glyoxylate transaminase / serine-glyoxylate transaminase / serine-pyruvate transaminase: BLASA_2336.
8. Hydroxypyruvate => D-Glycerate. Reaction R01388 or R01392. No gene is listed for this step.
9. D-Glycerate => 3-Phospho-D-glycerate. Reaction R01514. No gene is listed for this step.
10. From the product of step 7: Glycine => Ammonia. Glycine + Tetrahydrofolate + NAD+ <=> 5,10-Methylenetetrahydrofolate + Ammonia + CO2 + NADH + H+ (R01221, EC 1.4.1.27). Catalysed by glycine cleavage system P protein (glycine dehydrogenase): gcvP (BLASA_2624); dihydrolipoyl dehydrogenase: bfmBC (BLASA_2089); glycine cleavage system T protein (aminomethyltransferase): gcvT (BLASA_2092); glycine cleavage system H protein: gcvH (BLASA_2619).

[Glyoxylate cycle (module M00012, partly present)]
1. Acetyl-CoA + Oxaloacetate <=> Citrate. Citrate + CoA <=> Acetyl-CoA + H2O + Oxaloacetate (R00351, EC 2.3.3.1). Catalysed by citrate synthase: citA (BLASA_0671), gltA (BLASA_0864), BLASA_2970.
2. Citrate <=> cis-Aconitate. Citrate <=> cis-Aconitate + H2O (R01325, EC 4.2.1.3). Catalysed by aconitate hydratase A / 2-methylisocitrate dehydratase: acnA (BLASA_3197).
3. cis-Aconitate <=> Isocitrate. Isocitrate <=> cis-Aconitate + H2O (R01900, EC 4.2.1.3). Catalysed by aconitate hydratase A / 2-methylisocitrate dehydratase: acnA.
4. Isocitrate => Glyoxylate. Reaction R00479. No gene is listed for this step.
5. Acetyl-CoA + Glyoxylate => (S)-Malate. Reaction R00472 or R00473 then R10612. No gene is listed for this step.
6. (S)-Malate <=> Oxaloacetate. (S)-Malate + NAD+ <=> Oxaloacetate + NADH + H+ (R00342, EC 1.1.1.37). Catalysed by malate dehydrogenase: mdh (BLASA_4209).

[Further reactions]
  Acetyl-CoA => Acetoacetyl-CoA. 2 Acetyl-CoA <=> CoA + Acetoacetyl-CoA (R00238, EC 2.3.1.9). Catalysed by acetyl-CoA C-acetyltransferase: fadI (BLASA_0277), fadA (BLASA_0792), phbA (BLASA_3601), BLASA_3896, atoB (BLASA_4376).
  (R)-3-Hydroxybutanoyl-CoA => Crotonoyl-CoA. (R)-3-Hydroxybutanoyl-CoA <=> Crotonoyl-CoA + H2O (R03027, EC 4.2.1.55). Catalysed by 3-hydroxybutyryl-CoA dehydratase: BLASA_3420.
  (2S)-Ethylmalonyl-CoA <=> (2R)-Ethylmalonyl-CoA (R09979, EC 5.1.99.1). Catalysed by methylmalonyl-CoA/ethylmalonyl-CoA epimerase: mce.
  (2R)-Ethylmalonyl-CoA <=> (2S)-Methylsuccinyl-CoA (R09292, EC 5.4.99.63). Catalysed by ethylmalonyl-CoA mutase: mutB (BLASA_3911).
  Formate <=> CO2. Formate + NAD+ <=> H+ + CO2 + NADH (R00519, EC 1.17.1.9). Catalysed by formate dehydrogenase major subunit: fdn (BLASA_0318), fdnG (BLASA_0319), fdnG2 (BLASA_3040), fdnG3 (BLASA_3041); formate dehydrogenase iron-sulfur subunit: fdnH (BLASA_0322), fdnH2 (BLASA_3039).
  2-Oxoglutarate + Glyoxylate => 2-Hydroxy-3-oxoadipate. 2-Hydroxy-3-oxoadipate + CO2 <=> 2-Oxoglutarate + Glyoxylate (R00474, EC 2.2.1.5). Catalysed by multifunctional 2-oxoglutarate metabolism enzyme: kgd (BLASA_3982).
  Glycolate => Glyoxylate. Glycolate + Acceptor <=> Glyoxylate + Reduced acceptor (R00476, EC 1.1.99.14). Catalysed by glycolate dehydrogenase FAD-linked subunit: glcD.
  L-Glutamate => L-Glutamine. ATP + L-Glutamate + Ammonia <=> ADP + Orthophosphate + L-Glutamine (R00253, EC 6.3.1.2). Catalysed by glutamine synthetase: glnA (BLASA_2044), glnA2 (BLASA_2075), glnA3 (BLASA_3520).
  D-Glycerate => 2-Phospho-D-glycerate. D-Glycerate + ATP <=> 2-Phospho-D-glycerate + ADP (R08572, EC 2.7.1.165). Catalysed by glycerate 2-kinase: glxK (BLASA_0124).
  Acetate => Acetyl-CoA. ATP + Acetate + CoA <=> AMP + Diphosphate + Acetyl-CoA (R00235, EC 6.2.1.1). Catalysed by acetyl-CoA synthetase: acsA (BLASA_0526).
  N-Formylderivatives => Formate. 10-Formyltetrahydrofolate + H2O <=> Formate + Tetrahydrofolate (R00944, EC 3.5.1.10). Catalysed by formyltetrahydrofolate deformylase: purU (BLASA_2611).

[Compounds on the reference map, across all species]
Oxygen; CO2; Ammonia; Pyruvate; Acetyl-CoA; L-Glutamate; 2-Oxoglutarate; Hydrogen peroxide; Acetate; Oxaloacetate; Glycine; Succinate; Glyoxylate; L-Aspartate; Formate; L-Glutamine; L-Serine; Succinyl-CoA; Propanoyl-CoA; Glycerone phosphate; Butanoyl-CoA; (S)-Malate; Citrate; Glycolate; Hydroxypyruvate; 3-Phospho-D-glycerate; Oxalate; D-Glycerate; Glycolaldehyde; Isocitrate; Oxalyl-CoA; Acetoacetyl-CoA; cis-Aconitate; meso-Tartaric acid; 2-Phospho-D-glycerate; (S)-Methylmalonyl-CoA; Formyl-CoA; Crotonoyl-CoA; Pentanoyl-CoA; (R,R)-Tartaric acid; Dihydroxyfumarate; 2-Phosphoglycolate; 4-Hydroxy-2-oxoglutarate; 2-Hydroxy-3-oxopropanoate; D-Ribulose 1,5-bisphosphate; (R)-Methylmalonyl-CoA; Ethylene glycol; Mesaconate; 3-Ethylmalate; 3-Oxalomalate; 3-Propylmalate; Formyl phosphate; 2-Hydroxy-3-oxoadipate; 2-Hydroxy-3-oxosuccinate; trans-2,3-Epoxysuccinate; (R)-3-Hydroxybutanoyl-CoA; L-threo-3-Methylaspartate; L-Malyl-CoA; Iminoaspartate; L-erythro-3-Methylmalyl-CoA; 2-Methylfumaryl-CoA; N-Formylderivatives; (2S)-Ethylmalonyl-CoA; (2S)-Methylsuccinyl-CoA; D-erythro-3-Hydroxyaspartate; (2R)-Ethylmalonyl-CoA; D-Ribulose 1-phosphate

[Modules complete in this genome]
  Propanoyl-CoA metabolism, propanoyl-CoA => succinyl-CoA (M00741)
  Glycine cleavage system (M00621)

[Related pathways]
  Glycolysis / Gluconeogenesis; Citrate cycle (TCA cycle); Pentose phosphate pathway; Ascorbate and aldarate metabolism; Fatty acid degradation; Purine metabolism; Alanine, aspartate and glutamate metabolism; Glycine, serine and threonine metabolism; Cysteine and methionine metabolism; Pyruvate metabolism; Carbon fixation by Calvin cycle; Vitamin B6 metabolism; Nitrogen metabolism
